Pathway: FoxO signaling pathway - Lipotes vexillifer (Yangtze River dolphin)
KEGG pathway lve04068
Organism: Lipotes vexillifer (Yangtze River dolphin) (Eukaryotes > Animals > Mammals > Artiodactyla)
Genes are placed on KEGG's reference pathway by orthology. The organism may not use every step.
Class: Environmental Information Processing > Signal transduction

The forkhead box O (FOXO) family of transcription factors regulates the expression of genes in cellular physiological events including apoptosis, cell-cycle control, glucose metabolism, oxidative stress resistance, and longevity. A central regulatory mechanism of FOXO proteins is phosphorylation by the serine-threonine kinase Akt/protein kinase B (Akt/PKB), downstream of phosphatidylinositol 3-kinase (PI3K), in response to insulin or several growth factors. Phosphorylation at three conserved residues results in the export of FOXO proteins from the nucleus to the cytoplasm, thereby decreasing expression of FOXO target genes. In contrast, the stress-activated c-Jun N-terminal kinase (JNK) and the energy sensing AMP-activated protein kinase (AMPK), upon oxidative and nutrient stress stimuli phosphorylate and activate FoxOs. Aside from PKB, JNK and AMPK, FOXOs are regulated by multiple players through several post-translational modifications, including phosphorylation, but also acetylation, methylation and ubiquitylation.

## Interactions and regulation (reference wiring, genes placed by orthology)
* TGFB1/TGFB2/TGFB3 activates TGFBR1/TGFBR2.
* TGFBR1/TGFBR2 activates SMAD3.
* ADP activates STK11.
* STK11 activates PRKAA2 group (PRKAA2, PRKAA1, PRKAB1, PRKAB2, PRKAG1, PRKAG2, PRKAG3) and FOXO1 group (FOXO1, FOXO3, FOXO4, FOXO6) by phosphorylation.
* PRKAA2 group activates FOXO1 group by phosphorylation.
* AMP activates STK11.
* SMAD4 activates SMAD3.
* MAPK10/MAPK8/MAPK9 activates FOXO1 group by phosphorylation.
* STK4 activates FOXO1 group by phosphorylation.
* NLK inhibits FOXO1 group by phosphorylation.
* IGF1 activates IGF1R.
* IGF1R activates IRS1/IRS2/IRS4.
* IRS1/IRS2/IRS4 activates PIK3CA group (PIK3CA, PIK3CB, PIK3CD, PIK3R1, PIK3R3, PIK3R2).
* PIK3CA group activates Phosphatidylinositol-3,4,5-trisphosphate.
* Phosphatidylinositol-3,4,5-trisphosphate activates PDPK1.
* PDPK1 activates CHUK/IKBKB, AKT3/AKT1/AKT2 and SGK1/SGK2/SGK3 by phosphorylation.
* SGK1/SGK2/SGK3 inhibits FOXO1 group by phosphorylation.
* AKT3/AKT1/AKT2 activates CHUK/IKBKB by phosphorylation.
* AKT3/AKT1/AKT2 inhibits FOXO1 group by phosphorylation.
* CHUK/IKBKB inhibits FOXO1 group by phosphorylation.
* CHUK/IKBKB inhibits PTEN.
* PTEN inhibits Phosphatidylinositol-3,4,5-trisphosphate by dephosphorylation.
* INS activates INSR.
* INSR activates IRS1/IRS2/IRS4.
* SETD7 inhibits FOXO1 group by methylation.
* L-Glutamate activates GRM1.
* GRM1 binds HOMER3/HOMER2/HOMER1 and AGAP2.
* HOMER3/HOMER2/HOMER1 indirectly activates PIK3CA group.
* AGAP2 indirectly activates PIK3CA group.
* IL6 indirectly activates STAT3.
* STAT3 activates FOXO1 group.
* IL10 indirectly activates STAT3.
* CSNK1E activates FOXO1 group by phosphorylation.
* MAPK12 group (MAPK12, MAPK14, MAPK13, MAPK11) activates FOXO1 group by phosphorylation.
* CDK2 inhibits FOXO1 group by phosphorylation.
* PRMT1 activates FOXO1 group by methylation.
* USP7 inhibits FOXO1 group.
* FOXO1 group induces expression of CCNB1/CCNB2/CCNB3, CCND1/CCND2, CCNG2, CDKN2B, CDKN2D, CDKN1A, CDKN1B, RBL2, PLK1 group (PLK1, PLK2, PLK3, PLK4), GADD45G/GADD45A/GADD45B, FASLG, BCL2L11, TNFSF10, BCL6, BNIP3, ATG12, GABARAPL2 group (GABARAPL2, GABARAP, GABARAPL1, 103081682 [GABARAP]), CAT, SOD2, ATM, PCK1/PCK2, G6PC3/G6PC1/G6PC2, IL7R, KLF2, S1PR1/S1PR4, RAG1/RAG2, FBXO32/FBXO25 and DEPP1.
* EGF activates EGFR.
* EGFR activates GRB2.
* GRB2 activates SOS1/SOS2.
* SOS1/SOS2 activates HRAS/KRAS/NRAS.
* HRAS/KRAS/NRAS activates BRAF/RAF1/ARAF.
* BRAF/RAF1/ARAF activates MAP2K1/MAP2K2 by phosphorylation.
* MAP2K1/MAP2K2 activates MAPK1/MAPK3 by phosphorylation.
* MAPK1/MAPK3 inhibits FOXO1 group by phosphorylation.

## Genes
* HOMER3 (103068730): homer protein homolog 3 isoform X1 [K15010]
* NRAS (103068734): GTPase NRas [K07828]
* IRS4 (103068740): insulin receptor substrate 4 isoform X1 [K17446]
* CCNB2 (103068910): G2/mitotic-specific cyclin-B2 [K21770]
* AKT3 (103068921): RAC-gamma serine/threonine-protein kinase isoform X1 [K04456; EC 2.7.11.1]
* SOD2 (103069014): superoxide dismutase [Mn], mitochondrial [K04564; EC 1.15.1.1]
* KLF2 (103069197): Krueppel-like factor 2 [K17845]
* PRKAA2 (103069202): 5'-AMP-activated protein kinase catalytic subunit alpha-2 [K07198; EC 2.7.11.31]
* PLK4 (103069213): serine/threonine-protein kinase PLK4 isoform X1 [K08863; EC 2.7.11.21]
* CCNB1 (103069657): G2/mitotic-specific cyclin-B1 isoform X1 [K05868]
* CCNG2 (103069822): cyclin-G2 [K10146]
* MAPK1 (103070260): mitogen-activated protein kinase 1 isoform X1 [K04371; EC 2.7.11.24]
* HOMER2 (103070261): homer protein homolog 2 isoform X1 [K15010]
* G6PC3 (103070284): glucose-6-phosphatase 3 [K01084; EC 3.1.3.9]
* ATM (103070327): serine-protein kinase ATM isoform X1 [K04728; EC 2.7.11.1]
* PIK3R1 (103070370): phosphatidylinositol 3-kinase regulatory subunit alpha isoform X1 [K02649]
* CDKN1B (103070701): cyclin-dependent kinase inhibitor 1B [K06624]
* CREBBP (103070724): CREB-binding protein isoform X1 [K04498; EC 2.3.1.48]
* TGFB2 (103070826): transforming growth factor beta-2 isoform X1 [K13376]
* STK11 (103070931): serine/threonine-protein kinase STK11 [K07298; EC 2.7.11.1]
* PLK3 (103070984): serine/threonine-protein kinase PLK3 isoform X1 [K08862; EC 2.7.11.21]
* BCL2L11 (103071175): bcl-2-like protein 11 isoform X1 [K16341]
* SGK2 (103071415): serine/threonine-protein kinase Sgk2 isoform X1 [K13303; EC 2.7.11.1]
* SETD7 (103071598): histone-lysine N-methyltransferase SETD7-like isoform X1 [K11431; EC 2.1.1.364]
* SGK1 (103071928): serine/threonine-protein kinase Sgk1 isoform X1 [K13302; EC 2.7.11.1]
* TGFBR1 (103071954): LOW QUALITY PROTEIN: TGF-beta receptor type-1 [K04674; EC 2.7.11.30]
* EGFR (103071962): epidermal growth factor receptor isoform X1 [K04361; EC 2.7.10.1]
* PRMT1 (103072057): protein arginine N-methyltransferase 1 isoform X1 [K11434; EC 2.1.1.319]
* FOXG1 (103073063): forkhead box protein G1-like isoform X1 [K09385]
* FASLG (103073066): tumor necrosis factor ligand superfamily member 6 [K04389]
* EGF (103073883): pro-epidermal growth factor isoform X1 [K04357]
* IRS1 (103074278): insulin receptor substrate 1 [K16172]
* PTEN (103074298): phosphatidylinositol 3,4,5-trisphosphate 3-phosphatase and dual-specificity protein phosphatase PTEN [K01110; EC 3.1.3.16, 3.1.3.48, 3.1.3.67]
* RBL2 (103074426): retinoblastoma-like protein 2 isoform X1 [K16332]
* PRKAA1 (103074848): 5'-AMP-activated protein kinase catalytic subunit alpha-1 isoform X1 [K07198; EC 2.7.11.31]
* NLK (103075265): serine/threonine-protein kinase NLK [K04468; EC 2.7.11.24]
* USP7 (103075423): ubiquitin carboxyl-terminal hydrolase 7 isoform X1 [K11838; EC 3.4.19.12]
* MAPK3 (103075543): mitogen-activated protein kinase 3 [K04371; EC 2.7.11.24]
* TGFB1 (103075846): transforming growth factor beta-1 isoform X1 [K13375]
* PLK2 (103075989): LOW QUALITY PROTEIN: serine/threonine-protein kinase PLK2 [K08861; EC 2.7.11.21]
* GABARAPL2 (103076028): gamma-aminobutyric acid receptor-associated protein-like 2 [K08341]
* HRAS (103076043): GTPase HRas isoform X1 [K02833]
* AKT1 (103076365): RAC-alpha serine/threonine-protein kinase isoform X1 [K04456; EC 2.7.11.1]
* CAT (103076772): catalase [K03781; EC 1.11.1.6]
* S1PR4 (103077207): sphingosine 1-phosphate receptor 4 isoform X1 [K04293]
* G6PC1 (103077238): glucose-6-phosphatase [K01084; EC 3.1.3.9]
* TGFBR2 (103077265): TGF-beta receptor type-2 isoform X1 [K04388; EC 2.7.11.30]
* MAPK12 (103077530): mitogen-activated protein kinase 12 [K04441; EC 2.7.11.24]
* KRAS (103077579): GTPase KRas [K07827]
* G6PC2 (103077901): glucose-6-phosphatase 2 isoform X1 [K01084; EC 3.1.3.9]
* CCND2 (103077970): G1/S-specific cyclin-D2 [K10151]
* MAPK14 (103078049): mitogen-activated protein kinase 14 isoform X1 [K04441; EC 2.7.11.24]
* FOXO6 (103078459): LOW QUALITY PROTEIN: forkhead box protein O6 [K17847]
* MAPK13 (103078710): mitogen-activated protein kinase 13 [K04441; EC 2.7.11.24]
* PIK3R3 (103078725): LOW QUALITY PROTEIN: phosphatidylinositol 3-kinase regulatory subunit gamma [K02649]
* MAPK10 (103078792): mitogen-activated protein kinase 10 isoform X1 [K04440; EC 2.7.11.24]
* IGF1 (103078928): insulin-like growth factor I isoform X1 [K05459]
* EP300 (103079020): histone acetyltransferase p300 [K04498; EC 2.3.1.48]
* STK4 (103079150): serine/threonine-protein kinase 4 [K04411]
* PRKAG1 (103079195): 5'-AMP-activated protein kinase subunit gamma-1 isoform X1 [K07200]
* GADD45G (103079241): growth arrest and DNA damage-inducible protein GADD45 gamma [K04402]
* SOS1 (103079242): son of sevenless homolog 1 [K03099]
* BRAF (103079256): serine/threonine-protein kinase B-raf [K04365; EC 2.7.11.1]
* PRKAG2 (103079471): 5'-AMP-activated protein kinase subunit gamma-2 isoform X1 [K07200]
* GABARAP (103079501): gamma-aminobutyric acid receptor-associated protein [K08341]
* PRKAG3 (103079524): 5'-AMP-activated protein kinase subunit gamma-3 isoform X1 [K07200]
* GRB2 (103079766): growth factor receptor-bound protein 2 isoform X1 [K04364]
* SIRT1 (103080304): LOW QUALITY PROTEIN: NAD-dependent protein deacetylase sirtuin-1 [K11411; EC 2.3.1.286]
* SLC2A4 (103080308): solute carrier family 2, facilitated glucose transporter member 4 isoform X1 [K07191]
* CDKN1A (103080733): cyclin-dependent kinase inhibitor 1 isoform X1 [K06625]
* GADD45A (103080866): growth arrest and DNA damage-inducible protein GADD45 alpha isoform X1 [K04402]
* SOS2 (103081084): son of sevenless homolog 2-like [K03099]
* IGF1R (103081291): insulin-like growth factor 1 receptor [K05087; EC 2.7.10.1]
* MDM2 (103081431): E3 ubiquitin-protein ligase Mdm2 isoform X1 [K06643; EC 2.3.2.27]
* IL6 (103081545): LOW QUALITY PROTEIN: interleukin-6 [K05405]
* 103081682: gamma-aminobutyric acid receptor-associated protein-like 1-like [K08341]
* PDPK1 (103081765): 3-phosphoinositide-dependent protein kinase 1 isoform X1 [K06276; EC 2.7.11.1]
* HOMER1 (103082120): homer protein homolog 1 [K15010]
* DEPP1 (103082167): protein DEPP1 [K27679]
* SGK3 (103082546): serine/threonine-protein kinase Sgk3 isoform X1 [K13304; EC 2.7.11.1]
* MAP2K1 (103082805): dual specificity mitogen-activated protein kinase kinase 1 isoform X1 [K04368; EC 2.7.12.2]
* PCK1 (103082904): phosphoenolpyruvate carboxykinase, cytosolic [GTP] [K01596; EC 4.1.1.32]
* IL10 (103083023): interleukin-10 [K05443]
* MAPK11 (103083209): mitogen-activated protein kinase 11 [K04441; EC 2.7.11.24]
* TNFSF10 (103083521): tumor necrosis factor ligand superfamily member 10 isoform X1 [K04721]
* PIK3R2 (103083960): phosphatidylinositol 3-kinase regulatory subunit beta [K02649]
* SMAD4 (103084261): mothers against decapentaplegic homolog 4 [K04501]
* FBXO32 (103084322): F-box only protein 32 isoform X1 [K10305]
* CDKN2D (103084338): cyclin-dependent kinase 4 inhibitor D [K06623]
* FOXO3 (103084467): forkhead box protein O3 [K09408]
* MAPK8 (103084630): mitogen-activated protein kinase 8 isoform X1 [K04440; EC 2.7.11.24]
* AKT2 (103084975): RAC-beta serine/threonine-protein kinase isoform X1 [K04456; EC 2.7.11.1]
* SMAD3 (103085090): mothers against decapentaplegic homolog 3 [K23605]
* CHUK (103085220): inhibitor of nuclear factor kappa-B kinase subunit alpha [K04467; EC 2.7.11.10]
* PRKAB1 (103085288): 5'-AMP-activated protein kinase subunit beta-1 [K07199]
* PIK3CA (103085303): phosphatidylinositol 4,5-bisphosphate 3-kinase catalytic subunit alpha isoform [K00922; EC 2.7.1.153]
* AGAP2 (103085577): arf-GAP with GTPase, ANK repeat and PH domain-containing protein 2-like isoform X1 [K17848]
* GRM1 (103085587): metabotropic glutamate receptor 1 isoform X1 [K04603]
* INSR (103085622): insulin receptor isoform X1 [K04527; EC 2.7.10.1]
* INS (103085742): insulin [K04526]
* CCNB3 (103085767): LOW QUALITY PROTEIN: G2/mitotic-specific cyclin-B3 [K21771]
* FBXO25 (103085954): F-box only protein 25 isoform X1 [K10305]
* STAT3 (103086495): signal transducer and activator of transcription 3 [K04692]
* TGFB3 (103086562): transforming growth factor beta-3 [K13377]
* FOXO1 (103086905): forkhead box protein O1 [K07201]
* RAG1 (103087418): V(D)J recombination-activating protein 1 [K10628; EC 2.3.2.27]
* BCL6 (103087600): B-cell lymphoma 6 protein isoform X1 [K15618]
* MAPK9 (103087676): mitogen-activated protein kinase 9 isoform X1 [K04440; EC 2.7.11.24]
* ATG12 (103087718): ubiquitin-like protein ATG12 [K08336]
* RAF1 (103087933): RAF proto-oncogene serine/threonine-protein kinase isoform X1 [K04366; EC 2.7.11.1]
* RAG2 (103087961): V(D)J recombination-activating protein 2 [K10988]
* FOXO4 (103088082): forkhead box protein O4 isoform X1 [K12358]
* IKBKB (103088633): inhibitor of nuclear factor kappa-B kinase subunit beta [K07209; EC 2.7.11.10]
* IRS2 (103088704): insulin receptor substrate 2 [K07187]
* PIK3CB (103088756): phosphatidylinositol 4,5-bisphosphate 3-kinase catalytic subunit beta isoform [K00922; EC 2.7.1.153]
* CDK2 (103089138): cyclin-dependent kinase 2 isoform X1 [K02206; EC 2.7.11.22]
* PIK3CD (103089257): LOW QUALITY PROTEIN: phosphatidylinositol 4,5-bisphosphate 3-kinase catalytic subunit delta isoform [K00922; EC 2.7.1.153]
* IL7R (103089375): interleukin-7 receptor subunit alpha [K05072]
* PRKAB2 (103089470): 5'-AMP-activated protein kinase subunit beta-2 [K07199]
* CDKN2B (103089606): cyclin-dependent kinase 4 inhibitor B [K04685]
* GADD45B (103089793): growth arrest and DNA damage-inducible protein GADD45 beta [K04402]
* PCK2 (103089912): phosphoenolpyruvate carboxykinase [GTP], mitochondrial [K01596; EC 4.1.1.32]
* PLK1 (103090008): serine/threonine-protein kinase PLK1 [K06631; EC 2.7.11.21]
* ARAF (103090018): serine/threonine-protein kinase A-Raf isoform X1 [K08845; EC 2.7.11.1]
* CSNK1E (103090038): casein kinase I isoform epsilon isoform X1 [K08960; EC 2.7.11.1]
* BNIP3 (103090122): BCL2/adenovirus E1B 19 kDa protein-interacting protein 3-like [K15464]
* SKP2 (103090160): S-phase kinase-associated protein 2 isoform X1 [K03875]
* S1PR1 (103090195): sphingosine 1-phosphate receptor 1 [K04288]
* CCND1 (103090612): G1/S-specific cyclin-D1 [K04503]
* MAP2K2 (103090769): dual specificity mitogen-activated protein kinase kinase 2 [K04369; EC 2.7.12.2]
* GABARAPL1 (103091447): gamma-aminobutyric acid receptor-associated protein-like 1 [K08341]

## Compounds on the reference map, across all species
ADP; AMP; L-Glutamate; D-Glucose; Phosphatidylinositol-3,4,5-trisphosphate

## Related pathways
* Glycolysis / Gluconeogenesis; Citrate cycle (TCA cycle); Oxidative phosphorylation; MAPK signaling pathway; Cell cycle; Ubiquitin mediated proteolysis; Autophagy - animal; PI3K-Akt signaling pathway; Apoptosis; TGF-beta signaling pathway; JAK-STAT signaling pathway; Insulin signaling pathway
